Organism: Vibrio tetraodonis subsp. pristinus. Proteins placed by automatic annotation (unreviewed entries).

Sub-pathway: L-homoserine from L-aspartate
Step 1 of 3: aspartate kinase (EC 2.7.2.4). Genes: GTG28_19525 (A0A6L8LZ59), lysC (GTG28_17925, A0A6L8M1U7)
  L-aspartate + ATP = 4-phospho-L-aspartate + ADP [RHEA:23776]
Step 1 of 3: aspartate kinase (EC 2.7.2.4); homoserine dehydrogenase (EC 1.1.1.3). Genes: GTG28_15850 (A0A6L8LYX8), thrA (GTG28_16910, A0A6L8M1E3)
  L-aspartate + ATP = 4-phospho-L-aspartate + ADP [RHEA:23776]
  L-homoserine + NAD(+) = L-aspartate 4-semialdehyde + NADH + H(+) [RHEA:15757]
  L-homoserine + NADP(+) = L-aspartate 4-semialdehyde + NADPH + H(+) [RHEA:15761]
Step 2 of 3: aspartate-semialdehyde dehydrogenase (EC 1.2.1.11). Genes: asd (GTG28_02255, A0A6L8LPQ6), asd (GTG28_11230, A0A6L8LXG2)
  L-aspartate 4-semialdehyde + phosphate + NADP(+) = 4-phospho-L-aspartate + NADPH + H(+) [RHEA:24284]

Sub-pathway: L-methionine from L-homocysteine (MetE route)
Step 1 of 1: 5-methyltetrahydropteroyltriglutamate--homocysteine S-methyltransferase (EC 2.1.1.14). Genes: metE (GTG28_14865, A0A6L8LWL3)
  5-methyltetrahydropteroyltri-L-glutamate + L-homocysteine = tetrahydropteroyltri-L-glutamate + L-methionine [RHEA:21196]

Sub-pathway: L-methionine from L-homocysteine (MetH route)
Step 1 of 1: methionine synthase (EC 2.1.1.13). Genes: metH (GTG28_21055, A0A6L8M0Q3)
  (6S)-5-methyl-5,6,7,8-tetrahydrofolate + L-homocysteine = (6S)-5,6,7,8-tetrahydrofolate + L-methionine [RHEA:11172]

Sub-pathway: O-succinyl-L-homoserine from L-homoserine
Step 1 of 1: homoserine O-succinyltransferase (EC 2.3.1.46). Genes: metA (GTG28_04250, A0A6L8LTB4)
  L-homoserine + succinyl-CoA = O-succinyl-L-homoserine + CoA [RHEA:22008]

Pathway: L-methionine biosynthesis via de novo pathway (amino-acid biosynthesis) in Vibrio tetraodonis subsp. pristinus.
